One subsystem of Pnalgiovense (Penicillium-GEMs), a genome-scale metabolic model of Penicillium nalgiovense: 3 reactions and 1 gene.
The model file names no subsystems; reactions are grouped by the subsystem or pathway that their identifiers have in BiGG, VMH, KEGG or MetaCyc, so a group may be only a fragment of its pathway.

1. no name DEOXYADENPHOSPHOR-ENZRXN
   2'-deoxyadenosine + phosphate -> 2-deoxy-alpha-D-ribose 1-phosphate + adenine  (CCO-CYTOSOL)
   Genes: PENSP3T00000002672

2. no name ENZRXN66-19816
   2'-deoxyinosine + phosphate <-> 2-deoxy-alpha-D-ribose 1-phosphate + hypoxanthine  (CCO-CYTOSOL)
   Genes: PENSP3T00000002672

3. no name ENZRXN66-19818
   phosphate + 2'-deoxyguanosine <-> guanine + 2-deoxy-alpha-D-ribose 1-phosphate  (CCO-CYTOSOL)
   Genes: PENSP3T00000002672

Subsystem: purine deoxyribonucleosides degradation I